# PK14794.1 targets (part 4 of 4)

Organism: Cannabis sativa
Source: PlantRegMap
Method: promoter scan with the factor's binding motif, no further support

Genes with the motif in their promoter, continued:
PK00261.6 PK09721.1_2 PK02102.1 PK07411.1_2 PK18255.1 PK23904.1 PK02677.2_123 PK29214.1_5 PK06694.2 PK22699.1 PK00416.1_2 PK18743.1 PK04892.1_2 PK14940.1_2 PK00087.1_3 PK05121.1_4 PK04770.1_5 PK02391.1_5 PK22185.1_3 PK20504.1_2 PK10912.2 PK05094.2_2 PK05297.2_2 PK10145.2 PK16250.2_10
PK17075.1_3 PK06270.1_4 PK27960.1 PK28700.1_3 PK11664.3_2 PK14670.1 PK09050.1_2 PK09989.1_4 PK04660.1 PK00855.2 PK22014.2 PK27663.1_2 PK16312.1_2 PK24382.1_2 PK09486.1_3 PK09279.1 PK22273.1 PK18919.1 PK05603.2 PK22906.1 PK14634.1_2 PK14092.2 PK02877.2 PK19500.1 PK02502.2_2
PK08686.1_2 PK21952.1_6 PK17582.1_4 PK24750.1_4 PK22583.1 PK09920.4_3 PK03343.1_2 PK10275.2_2 PK02220.1_2 PK16545.1_3 PK05170.1 PK03242.4_2 PK13446.1_4 PK10763.1 PK14790.1_2 PK04218.4 PK08381.3 PK09649.1_2 PK13514.1 PK25954.1 PK17632.1 PK15975.2 PK25970.1 PK26194.1 PK00244.1_9
PK21003.1 PK01661.1_2 PK16359.1 PK07486.1_2 PK23017.1_2 PK16902.1_3 PK12813.1 PK25299.1_5 PK26549.1 PK24936.2 PK17021.1_6 PK00855.2_2 PK03346.1 PK11362.1 PK14048.1_2 PK22349.1_8 PK19316.1_2 PK23418.1_4 PK26365.2 PK13491.1 PK05574.1 PK08823.1_3 PK17519.1 PK28023.1 PK13070.2
PK25842.1 PK03477.2_2 PK24714.1 PK17369.3 PK12053.1_2 PK11240.1 PK22956.1_2 PK15823.1_2 PK25686.3 PK18949.1 PK03281.1_2 PK21952.1_26 PK05626.2_2 PK11361.1_2 PK28825.1 PK14470.3_3 PK08464.1 PK20940.1_2 PK07438.2 PK19863.1 PK15337.1 PK28814.1 PK29306.1_2 PK15626.1 PK19245.1
PK16378.3 PK16720.1 PK19826.1_3 PK12783.1 PK10791.1_4 PK15593.2_4 PK22721.1 PK04352.1_3 PK11581.1_2 PK01297.1_3 PK01015.1 PK15531.1_2 PK05461.1_2 PK02791.1 PK16379.1 PK20135.1 PK15658.2 PK14696.1_3 PK08871.1 PK17493.1_6 PK24680.1 PK29466.1 PK26169.1_2 PK04206.1 PK05579.2_4
PK12545.1_2 PK01208.2_3 PK14872.1_5 PK04150.1_2 PK01038.5_6 PK02379.1_2 PK18849.1_2 PK03107.3_3 PK02600.1_2 PK08381.1_2 PK05094.2_5 PK17154.1_2 PK00065.3 PK00091.4 PK22350.1_2 PK19722.2 PK17393.1 PK05588.2 PK13180.1_2 PK06726.7_2 PK14514.2_2 PK22747.1_3 PK14018.1 PK01023.20 PK20752.1_3
PK11125.1 PK12368.1 PK13607.1_3 PK23171.1_2 PK11536.3 PK00424.2 PK00244.1_2 PK03913.1_4 PK03100.2_6 PK01696.1 PK29214.1_3 PK28306.1 PK00525.2 PK20196.1_2 PK02487.1_2 PK13078.1 PK14271.1 PK20862.1 PK05970.1_2 PK14219.1 PK21012.1 PK17510.1_3 PK05348.1_5 PK24968.1_2 PK11014.1_9
PK26969.1 PK24991.1 PK07453.1 PK01304.1_2 PK20173.2_4 PK14363.4 PK03328.3 PK02885.1 PK08319.1 PK23537.1_5 PK05587.1 PK24977.1_4 PK15150.2_2 PK12311.1_2 PK15964.1_5 PK08185.1_2 PK00033.1 PK23346.1_3 PK04568.1_3 PK17726.1_8 PK01677.1_3 PK02439.1 PK02372.1_2 PK04809.1 PK10103.2
PK01855.1_2 PK25637.2_2 PK13550.3 PK06854.1 PK08641.1 PK23250.1 PK08669.1_3 PK26491.1_3 PK02599.2 PK29177.1 PK01498.1 PK09827.1_2 PK04057.1_2 PK10407.3 PK14240.1 PK01927.1_5 PK25481.2 PK07440.2 PK02421.1_4 PK00136.6_3 PK01023.14_89 PK10070.3 PK23061.1 PK27374.2 PK13901.1
PK09724.1_5 PK05339.2_2 PK14489.1 PK08986.1 PK00085.1 PK01774.2 PK08484.3 PK25346.1_2 PK19932.1_3 PK18705.1_3 PK16593.1 PK26770.1_4 PK28131.1 PK19685.1_3 PK01927.2_4 PK03421.1 PK03907.1_4 PK12889.1 PK10592.1 PK28427.1_2 PK00907.1 PK15910.1 PK08078.1_2 PK00715.1 PK04561.1_2
PK04103.1_2 PK09324.1 PK26274.1 PK04596.2 PK23259.2_2 PK14478.1 PK00314.1_4 PK04059.1 PK07719.1 PK02027.1_5 PK09821.2_3 PK27852.1_2 PK19704.1_3 PK13642.1_2 PK00182.2 PK23999.1 PK16060.1_2 PK26303.1 PK12056.1 PK05265.2_2 PK25274.1_2 PK04193.2 PK00908.1 PK09750.1_4 PK24836.1_2
PK18103.1_2 PK23011.1_4 PK01401.1 PK09093.3_3 PK06246.1_4 PK02677.2_136 PK28510.1_2 PK10428.1_2 PK10804.1_2 PK03428.2_3 PK03313.1 PK03107.1_2 PK12988.1 PK02987.2_190 PK22750.1 PK15017.2_2 PK13509.2 PK28184.1_2 PK09708.1 PK17182.1_2 PK13213.1_3 PK23445.1 PK29184.1 PK27986.1_2 PK07315.2
PK02677.1_174 PK08299.1_2 PK01908.1_2 PK14615.1_2 PK22278.1 PK20243.1 PK24652.1 PK21339.1_2 PK22038.1 PK24568.1 PK06720.1_3 PK26272.1 PK15100.1 PK15495.13 PK00072.1_3 PK15770.1_3 PK13322.1 PK13974.1_3 PK27602.1_2 PK06778.1_2 PK00292.1 PK07286.2 PK02214.1 PK26779.1 PK11902.1_7
PK28937.1_3 PK02987.4_139 PK06915.4 PK08624.1_2 PK02393.4_2 PK06159.1 PK04362.1 PK14915.1 PK12628.1 PK03974.1_2 PK14506.1_9 PK23082.1 PK22848.1_5 PK22099.1_2 PK00260.1_185 PK05267.1_4 PK12212.1_2 PK08143.1_4 PK04564.2 PK09175.1 PK01657.1_6 PK09792.2 PK22798.1 PK08955.1_2 PK08673.1
PK00749.1 PK01125.1_2 PK02979.3_3 PK12440.1 PK20542.1_2 PK09446.1_3 PK20295.1_3 PK09465.1 PK19571.1_2 PK14001.1_3 PK12900.2 PK21132.2_3 PK18330.1_2 PK07014.2 PK25230.1_2 PK20484.1 PK05574.3 PK01642.1 PK01023.14_66 PK27635.1_2 PK02678.1_3 PK08911.1 PK17110.1 PK22325.1_2 PK17949.1
PK01192.3 PK28712.1 PK17481.1_2 PK06359.1 PK04822.1 PK08177.1 PK01031.1 PK02762.3 PK26457.1 PK01796.3 PK17341.1 PK07138.2 PK20040.1_6 PK07308.1_2 PK03568.5_2 PK20173.5_4 PK26636.1 PK12011.1 PK09096.1 PK02987.4_292 PK24887.1_4 PK04857.1 PK13632.6_2 PK16735.10 PK26087.1_2
PK01145.1_2 PK26086.1 PK03683.2 PK15642.1_4 PK17503.1_3 PK01228.6 PK03173.1_3 PK06652.2 PK09285.1_2 PK07522.2_2 PK01211.1_3 PK11742.1 PK20983.1_2 PK13637.1 PK07436.1_2 PK19702.1_2 PK15270.1_2 PK13316.2_3 PK27070.1_335 PK01554.1_5 PK28056.1 PK29163.1_4 PK02697.2 PK28766.1 PK08471.1
PK11906.1 PK08569.2_2 PK05561.2 PK25944.1 PK16136.1 PK26225.1 PK19703.1_4 PK20617.1_4 PK00405.1_2 PK28097.1_2 PK04026.1 PK04372.1_3 PK12702.1 PK14318.2 PK22618.1_3 PK07950.1_4 PK06091.1_3 PK26713.1 PK29173.1 PK05830.1_3 PK05895.1_3 PK09940.1 PK14132.1_2 PK20770.1 PK11066.2
PK19071.1 PK10613.1_3 PK14850.1 PK09233.1_2 PK23709.1 PK00039.20 PK12772.1_2 PK13068.2 PK27350.1 PK05492.1_2 PK16832.1_3 PK00139.1_3 PK15674.1 PK04247.1 PK04753.1 PK00406.1 PK28945.1 PK17092.1_3 PK28221.1_2 PK12679.1 PK10458.1_4 PK06864.1_2 PK24915.1 PK26543.1 PK25806.1
PK15121.1 PK13195.1_2 PK06950.2 PK25023.1 PK05061.1 PK13899.2_2 PK17369.3_5 PK21648.1 PK01896.2 PK13296.2 PK02677.2_30 PK11274.1_3 PK17994.1_3 PK02640.3_2 PK00392.4_2 PK16498.3 PK01530.2 PK19266.1 PK12921.1 PK05352.1 PK06232.2_3 PK07552.1 PK18198.2_3 PK07165.1_2 PK06514.3
PK10620.3_2 PK01958.4_2 PK05342.1_3 PK00193.1_2 PK24979.1_3 PK11980.1_11 PK19145.2_7 PK02209.1 PK11326.1 PK09545.2 PK20504.2_2 PK29764.1_2 PK02411.1 PK08791.1 PK01023.7_7 PK13064.1 PK04302.1_2 PK22837.1 PK21560.3 PK00949.1 PK25363.1_5 PK17859.1 PK21825.1 PK26827.1_2 PK28937.1
PK10265.1_4 PK22632.2 PK00271.1_6 PK09342.1 PK20814.1_3 PK28966.1 PK02110.1_4 PK22620.1_2 PK06726.2 PK04724.1_2 PK06138.1 PK00991.2_2 PK23060.1_3 PK17658.1_2 PK18896.1 PK13660.1 PK11165.1_2 PK17763.1 PK18816.1_2 PK08290.1_5 PK00914.1 PK13875.1 PK10718.1_2 PK12657.3_2 PK25297.1
PK05126.1_2 PK24110.1 PK09799.1_3 PK00434.1 PK05526.2 PK12314.1 PK14374.2 PK22214.1 PK20852.1 PK14290.1 PK00510.1 PK23175.1 PK15481.1 PK25225.1_2 PK13108.1_2 PK28283.1 PK08980.2_2 PK29364.1 PK15978.1_4 PK14760.1 PK02232.1 PK24723.1_2 PK15244.1_2 PK00713.3 PK00187.1_5
PK24414.1 PK26252.1 PK19948.1_4 PK28164.1_3 PK22701.1 PK01821.1_3 PK13800.1_2 PK04059.1_2 PK17350.1 PK12220.2_4 PK07025.1_2 PK05134.1 PK01656.1_4 PK13161.2 PK21394.1 PK12572.1_3 PK25299.1_3 PK20717.1_2 PK22912.1 PK04734.2 PK08823.1_2 PK29340.1 PK26482.1 PK22319.1_2 PK01644.1
PK12457.2 PK14673.1 PK09080.1 PK19511.2_2 PK12503.1_7 PK13494.2_2 PK10918.2 PK10946.1 PK01108.1_2 PK04303.1 PK00582.1_2 PK14297.2_2 PK11979.1 PK14931.1_2 PK09009.1 PK26822.1_2 PK20662.1 PK08908.1 PK29447.1_2 PK12601.1_2 PK03722.1 PK23879.1 PK11066.8 PK16543.1_2 PK19491.1_2
PK16616.1 PK12446.1_4 PK04403.2_5 PK04960.1_2 PK23362.1_5 PK11729.1_3 PK22018.1 PK21952.1_8 PK14107.1 PK10508.1 PK26225.1_2 PK04598.1_2 PK27798.1 PK03026.2_2 PK10682.1_4 PK20985.1_2 PK11905.1_6 PK00039.2_3 PK28528.1_4 PK19857.1_2 PK16090.1_3 PK03478.3 PK14807.4_2 PK11980.1_21 PK02374.1
PK02419.2 PK24200.1 PK08215.1 PK11860.1_8 PK03854.4_2 PK20513.1 PK07315.1_2 PK01377.2_2 PK14188.1 PK19048.1 PK00929.1_2 PK01681.1_4 PK10620.5_2 PK00244.2 PK05238.1_3 PK13125.1 PK09365.1 PK23608.1_5 PK18546.1_3 PK03225.1_2 PK12435.2_2 PK05841.1_2 PK14295.1_2 PK10094.1 PK16924.1
PK07425.1 PK03905.1_7 PK21552.1 PK14319.4 PK09936.1_2 PK23089.1_2 PK00630.5 PK11592.1 PK02776.3 PK09419.1 PK28759.1_4 PK20740.1 PK17145.1_3 PK09129.1_3 PK25605.1 PK09365.1_2 PK12820.1_7 PK13432.1 PK08282.1_3 PK08413.1_3 PK18799.1_4 PK18738.1_2 PK05866.2_2 PK04127.1 PK04316.1_2
PK18857.1 PK27070.1_103 PK24746.1_3 PK04657.1 PK21337.1_3 PK21676.1 PK24603.1 PK08831.1_2 PK00525.1_3 PK16391.1 PK02755.1 PK00954.1_3 PK24547.1 PK28996.1_2 PK17369.1_75 PK24777.1 PK27857.1_2 PK07055.1 PK06386.1_5 PK01909.3 PK09372.3 PK24275.1 PK02031.3_2 PK07637.1_2 PK12663.2
PK28488.1_2 PK14769.1_3 PK25155.1_4 PK23340.1 PK07764.1 PK18050.1 PK27374.1 PK26138.1_3 PK15053.1_2 PK06209.1_2 PK03477.1_3 PK14819.2 PK05003.4_2 PK16433.1 PK17622.1 PK23300.1 PK01297.1_2 PK02641.1_2 PK10158.3 PK06214.1_2 PK12294.1_2 PK21238.1 PK00352.1_2 PK14048.1 PK27070.1_552
PK04025.2_3 PK11526.2_2 PK14278.1_5 PK19413.1_3 PK10618.2_2 PK01480.1_4 PK12854.1_4 PK09903.1_2 PK01781.2_2 PK12879.1_2 PK01963.1 PK25895.1_2 PK09372.2 PK10934.2 PK14718.1 PK12657.1_5 PK21793.1_2 PK16299.1_328 PK11839.1 PK28015.1_2 PK20070.1 PK19603.2 PK10095.1 PK23438.1 PK03747.1
PK25702.1 PK17531.1_2 PK11066.1_5 PK08729.1_2 PK01177.1_2 PK18417.1 PK27329.1 PK11657.1 PK03230.1_3 PK12361.1_3 PK00892.1_2 PK21259.1_2 PK27146.1 PK25332.1_2 PK27256.1_2 PK28141.1_4 PK22313.1_4 PK17641.1 PK11082.2 PK21193.2_2 PK02677.1_44 PK04533.1_3 PK16322.1_2 PK02488.1_2 PK17707.2_25
PK27388.1 PK21163.1_2 PK06726.4 PK05507.2_3 PK28215.1 PK06447.1 PK13490.1_3 PK13750.1 PK14297.4 PK13550.2_2 PK15547.2_2 PK02363.1 PK04256.1_4 PK21602.1 PK06830.2_2 PK07811.1_3 PK01674.1 PK08010.1 PK15502.1_2 PK21260.2_4 PK03443.1_2 PK06890.1_2 PK29112.1_4 PK14625.2_2 PK04759.3_3
PK27050.1_2 PK02292.1 PK00602.1 PK00143.1_5 PK01961.1 PK25367.1 PK01153.1_2 PK20531.1_3 PK12666.1 PK10180.1 PK09008.1_3 PK02677.2_47 PK29389.1_4 PK06271.1 PK13064.2 PK02816.1_3 PK11100.1_2 PK15725.1 PK14643.2 PK25932.1 PK02282.3 PK04738.1 PK00276.1 PK00527.1 PK10720.1_4
PK21126.1_4 PK16421.6_2 PK17518.1_13 PK05177.1_3 PK03492.1_3 PK10029.1 PK06693.2_4 PK00965.1 PK27070.1_260 PK25088.1 PK02677.1_35 PK08599.2_3 PK14790.1 PK12217.1 PK19765.1_2 PK12794.1 PK08357.1 PK04348.2 PK27798.1_2 PK07865.1 PK18474.1 PK20835.1_2 PK25704.1 PK22320.1 PK10916.2
PK09747.1 PK17584.1 PK02098.1 PK20621.1_3 PK11222.1_2 PK14283.1_5 PK23907.1_2 PK05209.1_2 PK08044.1_3 PK10365.1_2 PK11011.1 PK06692.5_2 PK21958.2 PK20595.1 PK27515.1_3 PK12953.2 PK00260.1_47 PK26950.1_2 PK26241.1_3 PK10791.2 PK15235.1 PK15179.1_2 PK21315.1 PK18145.1_3 PK26394.1
PK17078.1 PK02217.1 PK06285.1 PK26928.1_3 PK20706.1 PK16886.2 PK01232.3 PK02412.1 PK01909.4 PK13646.1_4 PK22030.1_7 PK16687.1 PK25657.1_2 PK09066.1_3 PK15295.1 PK03401.1_2 PK14643.2_2 PK12631.3 PK19207.2 PK17978.1_2 PK25956.1_2 PK28049.1 PK13858.1_4 PK09285.1 PK01898.2
PK06669.1_3 PK24089.1_2 PK11612.2 PK24887.4 PK02823.1 PK10436.1 PK13629.1_2 PK10737.2_2 PK10222.1 PK02939.1 PK13416.1 PK23266.1 PK29402.1 PK17086.1 PK05459.1_2 PK04346.1_2 PK18740.1_2 PK22933.1_2 PK02215.1 PK12523.1_2 PK17810.1_4 PK03273.1 PK00945.1 PK28585.1_4 PK12132.14
PK14207.1_2 PK11739.1_6 PK29607.1 PK25504.1 PK27097.1 PK05074.1 PK12853.1_2 PK10830.1_2 PK01261.1 PK03082.1 PK02907.1_4 PK11381.1_7 PK21098.1_3 PK19221.1 PK24525.1_2 PK02677.2_53 PK22286.1 PK19023.2 PK13800.1 PK06409.1 PK01327.5 PK21520.1_2 PK07288.1_2 PK16049.1 PK01899.1_2
PK04914.1_3 PK23052.1 PK14226.1_3 PK00130.1_3 PK29683.1 PK20424.1 PK02868.1_2 PK09744.1_5 PK07993.2_4 PK13974.1_4 PK03168.2_3 PK00256.7 PK27650.1_2 PK07353.1_2 PK03455.1 PK04568.1_2 PK25346.1 PK21068.1 PK13148.1 PK15179.2_2 PK15069.1 PK28061.1 PK16445.1 PK26145.1_2 PK04556.1
PK08667.1 PK16637.1_3 PK13014.1 PK20559.1 PK06705.1_3 PK13493.1_2 PK06803.1_3 PK06945.1 PK11895.2 PK03563.1 PK10072.1 PK15097.1 PK28767.1_2 PK19740.1 PK07350.1 PK08855.3 PK28918.1_2 PK01099.1 PK23204.1 PK10325.1 PK13629.4 PK16574.1 PK08320.1_2 PK12462.1_2 PK18658.1_2
PK03701.1 PK09958.2 PK09093.3 PK23814.1 PK02015.1_3 PK17501.3 PK21742.1 PK01772.2 PK24065.1 PK17707.2_57 PK05294.1_2 PK21901.1_3 PK04314.1_3 PK01692.10 PK16416.1 PK29797.1 PK00814.1 PK24487.1_3 PK10222.1_2 PK25155.1_2 PK14753.1_3 PK16807.1_2 PK01666.2 PK12796.4 PK07020.3
PK21952.1_17 PK06305.1 PK22841.1 PK28645.1 PK08078.1 PK05445.1_2 PK15670.1 PK23839.1_2 PK13819.1_3 PK26699.1_2 PK21425.1 PK18618.1 PK19130.1_4 PK17926.1_4 PK03600.1 PK15133.1_4 PK15270.1_3 PK23299.1_7 PK08909.2_3 PK23111.1 PK13471.1_3 PK00679.1 PK22976.1 PK15078.1_5 PK10112.1
PK21560.1 PK11013.1_5 PK03569.1_2 PK15590.1 PK01582.1 PK17468.4 PK02341.1_2 PK00827.1_3 PK18681.1_2 PK14838.1_4 PK09505.1_2 PK19194.1_2 PK00133.1_2 PK22508.1_5 PK24570.1_2 PK19452.1 PK03150.1 PK26238.1_2 PK04964.2_2 PK18849.2 PK24263.2_3 PK08273.1 PK05652.3_3 PK21932.1 PK05732.1_3
PK14609.1_2 PK20434.1_2 PK22650.1_3 PK06270.2 PK28899.1 PK07421.1 PK23963.1 PK13891.1 PK13393.1 PK15006.1_2 PK09408.2_3 PK18689.1_2 PK13646.2 PK04251.1 PK22750.1_2 PK04241.3 PK16702.1_3 PK05679.3_2 PK19405.1 PK16402.1 PK20531.1_2 PK04525.1 PK06420.1_2 PK19051.1_3 PK19794.1
PK18634.1_2 PK06923.1_5 PK29693.1 PK02764.1 PK24688.1 PK15770.1_5 PK01593.1 PK19588.1 PK01130.1_2 PK02594.1 PK14420.1 PK03112.1 PK27692.1 PK15776.1_2 PK22185.1_4 PK10836.8_4 PK24488.1_2 PK03916.1 PK08645.1 PK14470.2_3 PK17541.1 PK13548.1_5 PK02334.1_2 PK09001.1_5 PK26617.1
PK17869.1_2 PK10853.1 PK21180.1_2 PK10466.1 PK03813.1 PK26145.1_3 PK12759.1_2 PK22206.3_3 PK13678.1 PK03558.2 PK28890.1 PK17493.2_3 PK24263.1_2 PK29597.1 PK15424.1 PK22381.1 PK20268.1_2 PK14359.1 PK00260.1_80 PK16384.1_2 PK10701.1_2 PK06910.1 PK02899.1 PK05866.1_2 PK09728.1
PK04455.1_3 PK29216.1 PK05219.1 PK23910.2_2 PK20651.1 PK15282.1 PK27562.1_2 PK21733.1 PK26713.1_2 PK04432.1 PK15608.1 PK07125.1_3 PK10262.1 PK09494.1 PK05022.1 PK20290.1_3 PK07289.2 PK11895.1_2 PK17502.1_2 PK28197.2 PK04553.3 PK12914.1_3 PK16183.1_4 PK27612.1_2 PK06025.1
PK19239.1 PK14487.1 PK16756.1 PK20079.1_2 PK10819.1 PK24351.1_3 PK23299.1_14 PK09455.1_3 PK26066.1 PK17967.1_2 PK13430.1_2 PK15473.1_3 PK05759.1 PK26861.1 PK10627.1 PK27895.1 PK23589.1 PK20062.1 PK05094.7_3 PK02711.1_3 PK04995.1 PK17541.1_3 PK26502.1_2 PK12818.20_3 PK11262.2
PK21881.3 PK18179.1 PK13280.6_2 PK11625.2_4 PK13974.1_2 PK20630.1_2 PK26546.1 PK22391.1_2 PK25047.1 PK11014.1_5 PK23149.1_3 PK26734.1_2 PK01015.2 PK00942.1 PK09899.1_3 PK19061.1 PK16299.1_165 PK23444.1 PK08101.1_2 PK19586.2_2 PK26333.1_2 PK18227.1 PK09782.1 PK06693.2 PK25700.1
PK21491.1 PK20063.1 PK25620.1 PK02015.1_2 PK27070.1_298 PK07317.2 PK09455.1 PK19257.1 PK02677.1_149 PK19929.6 PK07247.1 PK00212.1_2 PK06288.1_2 PK22228.1_3 PK21773.1 PK24164.1 PK24370.1_3 PK19301.1 PK02707.1_2 PK23675.1 PK19976.1_2 PK01615.1_5 PK10265.1_2 PK10916.2_2 PK14297.2_3
PK02932.1_24 PK05388.1 PK01936.2_2 PK09754.1 PK08389.1_2 PK20185.1_3 PK06425.1_3 PK25563.1_2 PK07719.1_2 PK11074.2 PK04637.2 PK16262.1 PK05883.1 PK14359.1_2 PK17625.1_2 PK11507.1_3 PK26337.2_2 PK19695.1 PK27970.1_7 PK10509.1 PK04276.1 PK10167.1_4 PK08178.1 PK09274.1 PK04479.1_4
PK22430.1_2 PK07458.1 PK02338.5_2 PK12683.1_5 PK03239.1_4 PK05843.1_3 PK02109.1 PK09724.1_2 PK21239.1 PK11764.1_2 PK11158.5 PK02987.4_56 PK00206.1 PK26929.1 PK19959.1 PK10122.5 PK19847.1 PK10765.1 PK21411.1 PK21970.1 PK22933.1 PK01931.1_2 PK25183.1_2 PK00132.1_3 PK06284.2
PK14994.1_4 PK08257.1_2 PK24585.1 PK12572.1_4 PK07113.2 PK11102.1_2 PK21455.1 PK00108.2_2 PK24700.1 PK05616.1 PK14230.1 PK03469.2_3 PK16299.1_52 PK17185.4 PK00062.1 PK24531.1 PK11938.1 PK16343.1 PK14872.1_3 PK06750.2_3 PK25691.1 PK29331.1_3 PK21846.1_3 PK16479.1 PK08644.1
PK09740.1_4 PK06060.2_2 PK16031.1 PK00234.3 PK15736.1_3 PK03193.1 PK18041.1_2 PK22176.1 PK03580.1_3 PK19224.1 PK12732.1 PK04676.1_2 PK05628.1_2 PK27513.1 PK07898.1 PK05072.1_3 PK20499.1_2 PK15066.2 PK10554.3 PK03122.1_2 PK23517.1 PK12960.3_2 PK14886.1_3 PK00300.1_5 PK10857.1_8
PK25459.1 PK00899.1 PK14534.1_4 PK18860.2_7 PK07245.1_2 PK22228.1 PK15037.1 PK11476.1 PK11544.1 PK14756.2_7 PK11037.1_2 PK04599.1 PK15532.1 PK19807.1 PK08183.1 PK10437.1 PK02463.1 PK02003.1_3 PK26600.1_2 PK01023.13_4 PK23766.1_4 PK16571.1_3 PK07497.2 PK07286.1 PK00254.1_2
PK02052.3_5 PK00356.1 PK09932.1 PK16588.1 PK07867.4 PK08264.1 PK21365.1_8 PK06350.1 PK15568.1 PK11987.1 PK18200.1 PK05816.1 PK05219.3 PK15853.1 PK10073.4 PK21982.1_4 PK10986.2 PK23097.1_2 PK11911.1_3 PK20792.1 PK13972.2 PK19814.1 PK27654.1 PK02530.2 PK10363.2_2
PK02943.1_2 PK04595.1_5 PK08887.1 PK15995.1_2 PK03119.1_3 PK16378.5 PK01285.1_2 PK24905.1 PK11018.1_27 PK11213.1_3 PK09128.1_3 PK12361.1 PK27931.1 PK00197.1_2 PK16736.1 PK25491.1_2 PK11746.1_3 PK18902.1 PK11199.1 PK02534.1_6 PK01269.1_2 PK14442.2 PK22014.1_4 PK26477.1 PK26494.1_4
PK01738.1_3 PK03200.1_2 PK01340.2 PK14530.3 PK05577.2 PK03568.1_4 PK11637.1_3 PK21153.1_2 PK12374.1_3 PK00118.1 PK12255.4 PK03755.1 PK17707.1_16 PK05816.1_8 PK08806.1_3 PK28944.1_3 PK06776.1 PK21161.1_3 PK05489.1 PK16733.1_3 PK26093.1_3 PK02800.1_3 PK16724.1 PK21698.1_5 PK06568.1_5
PK04026.1_2 PK01301.2 PK15531.1_3 PK10912.2_2 PK05387.1_2 PK04086.2 PK12606.2_2 PK03659.1 PK14043.2 PK28617.1_2 PK03232.2_2 PK16182.1_5 PK11456.1_4 PK11610.2_3 PK13473.1_2 PK15388.1 PK22056.1_3 PK15642.2 PK19324.1_2 PK15672.1 PK03806.1 PK19125.1_3 PK07873.1 PK08299.2 PK06172.2
PK01705.1 PK06146.1 PK17390.2 PK20729.1 PK23571.1_2 PK05581.1 PK11880.1 PK17161.1_3 PK20648.1_2 PK15092.3 PK21915.1 PK14115.1 PK16331.1 PK27855.1_3 PK21578.1 PK27776.1 PK23353.1 PK26044.2 PK06270.1 PK10032.1_2 PK16724.1_3 PK15136.1_4 PK20799.1 PK18320.1 PK10588.1
PK27903.1 PK27436.1 PK15687.1 PK11735.1_3 PK12267.1 PK23718.1 PK09392.1 PK18821.1 PK28242.1_6 PK25673.1_2 PK24977.1_5 PK05379.1_5 PK03541.1_2 PK08202.2_3 PK01297.2_3 PK14278.3 PK28498.1 PK21740.1_3 PK27009.1 PK09835.1 PK15251.1 PK14266.2_2 PK05839.1 PK01075.1 PK03201.1_6
PK16509.1 PK20514.1_2 PK18734.1 PK25569.1 PK12197.3 PK27070.1_152 PK16333.1 PK11146.1_2 PK19991.1 PK09976.1_2 PK12457.3 PK18457.1_2 PK23379.1 PK18818.1_2 PK20223.1 PK19521.1_3 PK17489.1_2 PK23343.1 PK15495.1 PK20494.1_2 PK14789.1 PK18148.1_2 PK04545.1 PK04253.1_2 PK11105.1
PK29658.1 PK09421.1_3 PK14040.1 PK07660.1_2 PK18660.1_2 PK00601.1_3 PK24252.1 PK06410.1_2 PK13485.1 PK09009.2 PK19067.1_2 PK13254.1_3 PK26717.1_2 PK10230.1 PK07040.1 PK10631.1_3 PK26886.1 PK09066.1_5 PK25637.2 PK08185.1 PK14968.1_2 PK09860.1_2 PK21659.2_2 PK10672.2_2 PK24086.1_3
PK05098.1_2 PK07411.1 PK01264.1 PK01781.1 PK23536.1 PK06174.1 PK13893.1 PK15179.2 PK20691.2 PK25182.1_2 PK28688.1_2 PK02149.2 PK08102.1_2 PK24375.1 PK15021.1 PK10935.1_3 PK10454.1 PK01970.1_16 PK18656.1 PK12007.4 PK02987.2_214 PK02987.2_60 PK13819.1_2 PK13860.1_2 PK17476.1
PK12066.1_2 PK16591.1_3 PK05996.1_4 PK16238.1_2 PK03962.1 PK17707.2_35 PK02209.2 PK19362.1_2 PK06071.1 PK08203.1_5 PK21763.1_2 PK21351.2 PK23258.1_6 PK13663.1_2 PK10155.2 PK06269.3_3 PK09186.2 PK14644.1 PK21292.1_3 PK11921.1 PK01976.1 PK28358.1_3 PK23113.1 PK18131.2_2 PK21382.1_2
PK10305.1_3 PK13732.2 PK10113.1_2 PK20192.2 PK06549.2 PK24928.1 PK05466.1_2 PK09506.2_4 PK01970.1_48 PK28517.1_2 PK05948.1_2 PK01031.2_2 PK07894.1_5 PK04941.1_2 PK17094.1_2 PK00367.1 PK29722.1_2 PK20354.1_2 PK11018.1_31 PK03354.1 PK01023.14_152 PK28107.1 PK05679.2_2 PK00575.2 PK27535.1
PK13608.1 PK23866.1 PK00197.1_3 PK16790.1 PK02787.2_3 PK02284.2_2 PK07336.1_3 PK27287.1_2 PK22512.1 PK08630.1_2 PK11002.1 PK08110.1 PK23299.1_22 PK19635.1 PK11056.3 PK16451.1_2 PK01859.2 PK10608.1_4 PK19215.1 PK00720.3_2 PK13439.1 PK22582.1 PK15040.1 PK01164.2_3 PK01889.1
PK22206.3_2 PK04653.1 PK09886.1 PK08691.1_11 PK12058.1 PK14766.1_2 PK29298.1 PK27743.1 PK10940.1 PK11959.1_4 PK12581.2_2 PK06585.1_2 PK09104.2 PK01970.1_27 PK21308.1_2 PK29857.1 PK04779.1_3 PK18547.2 PK00476.1 PK14062.1 PK27070.1_388 PK12497.1 PK09861.1_23 PK17000.1 PK17390.1
PK24023.1 PK22450.1 PK05725.1 PK22018.1_2 PK22349.1 PK18507.1 PK16735.7 PK18701.1 PK03478.1_2 PK09520.2 PK18139.1_4 PK07922.3 PK22313.1_3 PK09293.1_4 PK07287.1 PK24021.2 PK26122.1_4 PK02677.2_37 PK15753.1_2 PK10074.1 PK25716.1_2 PK03223.1 PK05076.1 PK05281.1_5 PK29208.1
PK23854.1_2 PK21377.1 PK25915.1_2 PK01673.2_3 PK15793.1_3 PK25767.1_3 PK29083.1_2 PK21153.1 PK07758.1 PK08553.3 PK21197.1 PK07981.1_2 PK26260.1_3 PK18860.2_5 PK17785.1 PK26520.1_3 PK07950.3 PK22830.1 PK03347.2_3 PK29531.1 PK28628.1_3 PK17101.1_2 PK09165.1_2 PK11843.5_2 PK00028.1_2
PK22089.1 PK13174.1 PK12974.1 PK25363.1_8 PK19779.1 PK09846.1_3 PK11049.3_2 PK14054.1 PK02530.1_2 PK05567.2 PK17214.1_3 PK27196.1_2 PK17561.2_2 PK04748.1 PK02823.2_2 PK06400.1 PK17686.1 PK29446.1 PK13367.1 PK03318.1 PK06953.1 PK10385.1 PK09458.3 PK07091.2 PK26078.1_4
PK25060.1_2 PK11285.1_5 PK27287.1_3 PK08942.1_5 PK28630.1_2 PK00260.1_30 PK13490.2_2 PK25935.1_3 PK11279.1_3 PK14308.1_2 PK04590.1_2 PK16948.1_2 PK23060.1_2 PK02979.1_3 PK04193.1 PK09450.1 PK11765.1_3 PK22339.1_3 PK22658.1 PK22934.1 PK14753.1_2 PK11018.1_63 PK10390.1 PK02569.1_2 PK24263.2_2
PK02987.2_226 PK21743.1_2 PK16424.1_3 PK22032.1 PK05920.1 PK04768.1_2 PK01360.1 PK02677.2_103 PK17370.1 PK07422.1_3 PK02250.1_3 PK11258.1_5 PK09203.1 PK16909.1 PK19714.2 PK06054.2_4 PK18781.1_2 PK08447.1_2 PK28323.1_2 PK27907.1_3 PK05579.2_2 PK21877.1_3 PK16090.3 PK27222.1_3 PK04091.1_4
PK23571.1_3 PK16356.2_2 PK26041.1_3 PK00862.1_2 PK28810.1_2 PK01081.2_3 PK20078.1_7 PK28287.1 PK13437.1 PK03889.2_2 PK04768.1_3 PK04249.2_2 PK28103.1 PK04253.2_2 PK18441.2_2 PK26067.1_3 PK18600.1_5 PK18102.1 PK18145.2_2 PK11725.1_2 PK27327.1_2 PK08910.1_3 PK11430.1 PK04481.1_2 PK25914.1_2
PK18230.1_2 PK06091.1_2 PK17154.1 PK28875.1 PK24454.1 PK04001.2_2 PK26879.2 PK21282.1 PK27809.1_2 PK10901.1_5 PK15575.1_2 PK11049.5 PK01682.2 PK07453.3 PK12816.1 PK17409.1_3 PK03837.2 PK04823.1_3 PK07293.2 PK21150.1_3 PK14295.1 PK15973.1 PK19364.2 PK08549.1 PK25736.1
PK15659.1_2 PK09793.1_2 PK17062.2 PK20052.2 PK15579.1_2 PK05415.1 PK10206.1 PK12869.1 PK25984.1_2 PK18387.1 PK21167.1 PK05855.1_4 PK07213.1_2 PK15770.1_4 PK23444.1_2 PK00489.1_2 PK24700.1_3 PK02394.1 PK16951.1_7 PK27731.1 PK24218.1 PK26505.1 PK02321.1_2 PK29805.1 PK20783.1
PK04740.1 PK21657.2_3 PK01849.1 PK01607.1_3 PK13196.1_2 PK28249.1 PK28117.1_4 PK12900.1 PK22124.1_3 PK23668.1 PK10710.1_2 PK16291.1_2 PK26607.1_2 PK26727.1_2 PK08880.1_3 PK01243.1_2 PK14363.1 PK02137.1 PK26929.1_3 PK07458.2 PK02118.2 PK02530.2_6 PK05992.1 PK16501.1 PK06419.1_2
PK18200.4 PK05246.1_2 PK03854.3 PK11170.1_2 PK07233.1 PK04018.1 PK05103.3 PK28691.1_3 PK10004.1_2 PK20514.1 PK21234.1_3 PK03481.1 PK12350.1 PK10205.1_2 PK23999.1_2 PK22357.1_2 PK26476.1 PK24097.1_4 PK00713.1_2 PK04029.2_6 PK03321.1_2 PK19225.1 PK03658.1 PK12817.1 PK11980.1_6
PK20594.1_6 PK16131.1_2 PK07582.2 PK25228.1_3 PK06647.1_2 PK21459.1_2 PK04318.1_2 PK01605.1 PK12130.2_3 PK14942.1 PK09965.1 PK23972.1_4 PK28254.1_2 PK09104.3 PK19360.1_2 PK08278.1_2 PK11560.1 PK10584.1_4 PK20446.1_2 PK16587.1 PK06370.1 PK03206.1 PK15571.1_2 PK02677.2_185 PK19399.1_2
PK23462.1_2 PK01228.2 PK09035.1 PK25910.1_2 PK25473.1 PK08342.1_2 PK03279.2_2 PK03872.3 PK01850.3 PK01289.1_2 PK03031.1_2 PK25598.1 PK06035.1_3 PK06696.1 PK04610.2_2 PK01042.2_2 PK14682.1 PK24089.1 PK19275.2 PK21163.1_3 PK16361.1 PK18237.1_2 PK08996.1_3 PK18878.1 PK14329.1_2
PK06729.1_4 PK14646.1 PK19656.1_5 PK07245.1 PK14895.1_2 PK20774.1_2 PK21439.1_5 PK26078.1_2 PK19711.1_3 PK15465.2 PK00833.1_2 PK22613.1 PK11037.1 PK13612.1_2 PK06536.3_12 PK14146.1_2 PK14174.1_4 PK01081.2 PK14278.11 PK14878.1_3 PK02454.3 PK06284.1_3 PK13895.1 PK09291.2_2 PK17082.1
PK27771.1_2 PK01031.2 PK09008.1_2 PK22732.1 PK02566.1 PK17878.1 PK26020.1 PK09323.1 PK05934.1_2 PK01388.2_4 PK05795.1 PK00314.2 PK00244.1_6 PK12252.1 PK14417.1 PK01848.1_3 PK01790.1_4 PK27118.1_6 PK03437.1 PK04061.1_5 PK08096.1 PK18383.1_7 PK03530.1_3 PK15066.1 PK06694.1_2
PK02503.1 PK07277.2 PK18873.1_4 PK12230.1 PK08632.1_2 PK11053.1_2 PK14278.1_3 PK05525.1 PK18520.1 PK23757.1 PK20745.1_2 PK02932.1_17 PK07025.4 PK23644.2 PK07377.1 PK08814.1_4 PK22591.1_2 PK07324.1_3 PK27617.1 PK02488.1_4 PK12528.1_3 PK12520.2_3 PK12976.1 PK07361.1_3 PK08715.1
PK02149.1 PK27954.1 PK19668.1 PK07091.1 PK02354.1 PK22846.1 PK10749.1 PK04514.1 PK21411.1_2 PK21132.1_4 PK01318.2_2 PK23883.1 PK23350.1 PK08235.1 PK16552.1_2 PK26122.1_5 PK06517.1_4 PK01821.1 PK21126.1_2 PK09089.1_3 PK29816.1 PK02487.1_3 PK10335.2_2 PK25769.1_2 PK08009.2_3
PK25191.1_2 PK20621.2 PK22818.1_2 PK28858.1 PK21871.1 PK22180.1 PK11845.6_3 PK14530.2_2 PK07874.2 PK22228.1_2 PK03580.1_2 PK00844.3 PK16345.1 PK27390.1 PK02123.1 PK24161.1 PK18437.1 PK10901.1_6 PK19701.1 PK22585.1_2 PK04637.1_2 PK29278.1 PK11507.1 PK00592.1_3 PK02987.2_249
PK24261.1 PK28353.1 PK05062.1 PK02478.1_2 PK26684.1 PK22953.1 PK00421.1 PK10620.8_3 PK08536.1 PK06765.1 PK08886.1 PK17707.1_56 PK00610.2 PK06537.1_3 PK18355.1 PK27195.2_2 PK17502.2_3 PK08840.1_5 PK26214.1_2 PK18697.1_2 PK08434.2 PK03182.1 PK24477.1_3 PK17543.1_3 PK02090.1
PK07498.1 PK09126.1 PK09189.1_2 PK19430.1 PK24007.1 PK00256.5 PK03308.1_3 PK20613.1 PK26964.1_4 PK18148.1 PK05708.1 PK21743.1 PK06610.5 PK29168.1_2 PK24278.1 PK12797.1_2 PK07311.1_2 PK07892.1_2 PK00132.1_2 PK21530.1 PK04581.1_3 PK21167.1_2 PK22579.1_2 PK21494.1 PK13468.1
PK20415.1_3 PK12439.1_2 PK15491.1_6 PK00441.1_3 PK01023.14_40 PK05626.1_2 PK21705.1 PK23910.1_4 PK17574.1 PK10293.1 PK04369.1_2 PK26044.2_2 PK06159.2 PK19660.1 PK06218.1_2 PK21126.1 PK23226.1 PK15764.1 PK28117.1_6 PK04466.1 PK04892.2_2 PK04964.1 PK14873.1 PK14983.1_3 PK26026.1
PK06555.1_2 PK11350.1 PK25782.1 PK16945.1 PK29377.1 PK04939.1_3 PK26291.1_3 PK23227.1_2 PK14266.1 PK10747.1_2 PK28314.1 PK15114.2_2 PK29759.1 PK09652.1_2 PK22518.1 PK29711.1_3 PK22711.1 PK09416.1_4 PK14799.1_2 PK07279.1_6 PK10506.1_2 PK04499.1_2 PK11018.1_49 PK14320.1 PK02293.2_4
PK10088.1_4 PK20150.1 PK01364.1 PK22227.1 PK10088.1_2 PK15568.2 PK02707.1_4 PK22472.1 PK28374.1 PK10455.1_2 PK23898.1 PK28423.1 PK28581.1 PK05296.1_2 PK04226.1 PK03201.1_2 PK13591.1 PK06165.1_2 PK10199.1_2 PK18860.2 PK05022.2_2 PK02677.1_12 PK16888.1_2 PK08282.1_4 PK01722.2
PK07014.1 PK20844.1 PK05005.1 PK07744.1 PK20311.1_2 PK19209.1 PK27574.1_3 PK04179.1 PK05115.1 PK20010.1 PK26326.1 PK21232.1_2 PK18724.1_4 PK07116.1 PK03221.1_2 PK17369.1_33 PK27591.1 PK15143.1_2 PK10199.4 PK03929.1 PK23689.2 PK19910.1_4 PK14781.2_2 PK22420.1 PK09601.1
PK03055.1 PK14673.1_6 PK17940.1 PK25069.1_3 PK10788.1_2 PK14002.1 PK07502.1 PK03236.1 PK11657.1_3 PK02823.3 PK06915.2_2 PK18809.1 PK08537.1_2 PK04876.1_2 PK18873.1_2 PK08252.1_6 PK04565.1_4 PK18475.1 PK13632.2 PK17519.1_2 PK00138.2_2 PK27510.1 PK01487.1_127 PK02968.2 PK03913.1
PK08264.1_2 PK17502.3 PK02488.2_3 PK16590.1 PK18884.2 PK18860.2_9 PK14775.1 PK23473.1 PK26996.1_3 PK17136.1_2 PK00011.1_2 PK28328.1_2 PK16301.1_2 PK29283.1_3 PK01692.2_5 PK19316.1_3 PK05876.1 PK02987.4_296 PK01593.1_2 PK01348.1_2 PK03639.1_5 PK00630.1_2 PK16557.1_2 PK12723.2 PK26410.1_2
PK10363.1_2 PK15642.1_6 PK12477.1_4 PK15565.1_2 PK05136.1 PK25561.1 PK15541.1 PK01320.6 PK07868.2 PK09077.1 PK09917.1 PK23291.1 PK15865.1 PK08282.1 PK10159.1 PK09620.1 PK01850.3_3 PK18677.1_2 PK23744.1 PK13793.3 PK24723.1 PK06369.1 PK27543.1 PK28652.1_3 PK02337.1_2
PK18860.1_11 PK06693.1_4 PK29669.1 PK07706.2_2 PK01673.1_3 PK00305.1_4 PK22020.1 PK26164.1_3 PK19757.1 PK15575.2_2 PK11014.1_7 PK12111.1_2 PK19801.1_4 PK26513.1 PK18055.1 PK02372.2 PK13632.6_4 PK08441.1 PK10821.1_3 PK01776.1_2 PK29141.1_2 PK15547.1_2 PK08996.2 PK17421.1 PK28529.1
PK09407.2_2 PK27160.1_3 PK16496.1_2 PK00471.1 PK26885.1 PK21455.1_2 PK14463.1_4 PK17984.1 PK01318.1_2 PK14331.2_3 PK11032.1 PK01202.1_3 PK01276.1_2 PK02222.1 PK17902.1 PK02578.1_3 PK21963.2 PK21259.2_2 PK05526.1 PK29506.1_2 PK13740.2 PK18568.1 PK27687.1 PK00269.1_2 PK10701.1_4
PK24615.1 PK00238.1_4 PK05934.1_3 PK07532.1_3 PK14905.2 PK25194.1_2 PK03199.1_2 PK17604.2 PK02677.1_32 PK10620.24 PK19067.1 PK18198.1_3 PK04909.1 PK03492.2_3 PK00102.3 PK01647.2 PK00478.1 PK10130.1
